MapMan bin: Cytoskeleton organisation > microfilament network > actin polymerisation > Arp2/3 actin polymerization initiation complex > component ArpC4
Species: Fragaria vesca
Database: MapMan bin assignment (PLAZA 5.0)
Identifier: 20.2.2.1.6
Parent bin: Cytoskeleton organisation > microfilament network > actin polymerisation > Arp2/3 actin polymerization initiation complex

Genes assigned to this bin (1):
- FvH4_4g13710
